L-arginine biosynthesis in Sphingomonas zeae

Class: Amino-acid biosynthesis. Proteins placed by automatic annotation (unreviewed entries).

Sub-pathway: N(2)-acetyl-L-ornithine from L-glutamate
Step 1 of 4: amino-acid N-acetyltransferase (EC 2.3.1.1); glutamate N-acetyltransferase (EC 2.3.1.35). Genes: argJ (HP438_07080, A0A7Y6EGD9)
  L-glutamate + acetyl-CoA = N-acetyl-L-glutamate + CoA + H(+) [RHEA:24292]
  N(2)-acetyl-L-ornithine + L-glutamate = N-acetyl-L-glutamate + L-ornithine [RHEA:15349]
Step 2 of 4: acetylglutamate kinase (EC 2.7.2.8). Genes: argB (HP438_06040, A0A7Y6B3E2)
  N-acetyl-L-glutamate + ATP = N-acetyl-L-glutamyl 5-phosphate + ADP [RHEA:14629]
Step 3 of 4: N-acetyl-gamma-glutamyl-phosphate reductase (EC 1.2.1.38). Genes: argC (HP438_06730, A0A7Y6B3N7)
  N-acetyl-L-glutamate 5-semialdehyde + phosphate + NADP(+) = N-acetyl-L-glutamyl 5-phosphate + NADPH + H(+) [RHEA:21588]
Step 4 of 4: acetylornithine transaminase (EC 2.6.1.11). Genes: argD (HP438_14965, A0A7Y6B724)
  N(2)-acetyl-L-ornithine + 2-oxoglutarate = N-acetyl-L-glutamate 5-semialdehyde + L-glutamate [RHEA:18049]

Sub-pathway: carbamoyl phosphate from bicarbonate
Step 1 of 1: carbamoyl-phosphate synthase (glutamine-hydrolyzing) (EC 6.3.5.5). Genes: carA (HP438_03675, A0A7Y6B277)
  hydrogencarbonate + L-glutamine + 2 ATP + H2O = carbamoyl phosphate + L-glutamate + 2 ADP + phosphate + 2 H(+) [RHEA:18633]
  L-glutamine + H2O = L-glutamate + NH4(+) [RHEA:15889]
Step 1 of 1: carbamoyl-phosphate synthase (glutamine-hydrolyzing) (EC 6.3.5.5); carbamoyl-phosphate synthase (ammonia) (EC 6.3.4.16). Genes: carB (HP438_03670, A0A7Y6B271)
  hydrogencarbonate + L-glutamine + 2 ATP + H2O = carbamoyl phosphate + L-glutamate + 2 ADP + phosphate + 2 H(+) [RHEA:18633]
  hydrogencarbonate + NH4(+) + 2 ATP = carbamoyl phosphate + 2 ADP + phosphate + 2 H(+) [RHEA:18029]

Sub-pathway: L-arginine from L-ornithine and carbamoyl phosphate
Step 2 of 3: argininosuccinate synthase (EC 6.3.4.5). Genes: argG (HP438_09955, A0A7Y6EFF7)
  L-citrulline + L-aspartate + ATP = 2-(N(omega)-L-arginino)succinate + AMP + diphosphate + H(+) [RHEA:10932]
Step 3 of 3: argininosuccinate lyase (EC 4.3.2.1). Genes: argH (HP438_16995, A0A7Y6EIT1)
  2-(N(omega)-L-arginino)succinate = fumarate + L-arginine [RHEA:24020]
